Selenocompound metabolism - Atlantibacter subterraneus
KEGG pathway asub00450
Organism: Atlantibacter subterraneus (Prokaryotes > Bacteria > Enterobacteria > Atlantibacter)
Derived from the reference map by orthology, which does not show that the pathway is active here.
Class: Metabolism > Metabolism of other amino acids

Reactions
L-Selenocysteine => L-Alanine + Hydrogen selenide. L-Selenocysteine + Reduced acceptor <=> Hydrogen selenide + L-Alanine + Acceptor (R03599, EC 4.4.1.16). Catalysed by cysteine desulfurase / selenocysteine lyase: sufS (NLZ15_11965).
Hydrogen selenide => Selenophosphoric acid. ATP + Hydrogen selenide + H2O <=> AMP + Selenophosphoric acid + Orthophosphate (R03595, EC 2.7.9.3). Catalysed by selenide, water dikinase: selD (NLZ15_12270).
L-Seryl-tRNA(Sec) + Selenophosphoric acid => L-Selenocysteinyl-tRNA(Sec). L-Seryl-tRNA(Sec) + Selenophosphoric acid <=> L-Selenocysteinyl-tRNA(Sec) + Orthophosphate (R08219, EC 2.9.1.1). Catalysed by L-seryl-tRNA(Ser) seleniumtransferase: selA (NLZ15_00435), NLZ15_02365.
Selenate => Adenylyl selenate. ATP + Selenate <=> Diphosphate + Adenylyl selenate (R04929, EC 2.7.7.4). Catalysed by sulfate adenylyltransferase subunit 1: cysN (NLZ15_04320); sulfate adenylyltransferase subunit 2: cysD (NLZ15_04315).
L-Selenocysteine => L-Selenocystathionine. O-Phosphorylhomoserine + L-Selenocysteine <=> L-Selenocystathionine + Orthophosphate (R04944, EC 2.5.1.48). Catalysed by cystathionine gamma-synthase: metB (NLZ15_21540).
L-Selenocystathionine => Selenohomocysteine. L-Selenocystathionine + H2O <=> Selenohomocysteine + Ammonia + Pyruvate (R04941, EC 4.4.1.13). Catalysed by cysteine-S-conjugate beta-lyase: metC (NLZ15_18470), metC (NLZ15_18550); cysteine-S-conjugate beta-lyase: NLZ15_11705.
Selenohomocysteine => L-Selenomethionine. Selenohomocysteine + 5-Methyltetrahydropteroyltri-L-glutamate <=> L-Selenomethionine + Tetrahydropteroyltri-L-glutamate (R09365, EC 2.1.1.13, 2.1.1.14). Catalysed by 5-methyltetrahydrofolate--homocysteine methyltransferase: metH (NLZ15_20770); 5-methyltetrahydropteroyltriglutamate--homocysteine methyltransferase: metE (NLZ15_21120).
L-Selenomethionine => Selenomethionyl-tRNA(Met). ATP + L-Selenomethionine + tRNA(Met) <=> AMP + Diphosphate + Selenomethionyl-tRNA(Met) (R04773, EC 6.1.1.10). Catalysed by methionyl-tRNA synthetase: metG (NLZ15_14430).
L-Selenocysteine => L-Selenocystathionine. O-Succinyl-L-homoserine + L-Selenocysteine <=> L-Selenocystathionine + Succinate (R04946, EC 2.5.1.48). Catalysed by cystathionine gamma-synthase: metB.
Selenate => Selenite. Selenite + H2O + Ferricytochrome c <=> Selenate + Ferrocytochrome c (R07229, EC 1.97.1.9). Catalysed by putative selenate reductase: ygfK (NLZ15_03830); putative selenate reductase molybdopterin-binding subunit: NLZ15_03815; putative selenate reductase FAD-binding subunit: ygfM (NLZ15_03820).
Selenite => Hydrogen selenide. Hydrogen selenide + 3 NADP+ + 3 H2O <=> Selenite + 3 NADPH + 5 H+ (R03596, EC 1.8.1.9). Catalysed by thioredoxin reductase (NADPH): trxB (NLZ15_13910).
Methylselenic acid => Methaneselenol. 2 NADPH + 2 H+ + Methylselenic acid <=> 2 NADP+ + 2 H2O + Methaneselenol (R09372, EC 1.8.1.9). Catalysed by thioredoxin reductase (NADPH): trxB.
